Organism: Tarenaya hassleriana
Source: MapMan bin assignment (PLAZA 5.0)

Genes assigned to this bin (3):
- THA.LOC104798445
- THA.LOC104820627
- THA.LOC104826168

MapMan bin: Lipid metabolism > lipid droplet-associated activities > associated factor (OBAP)
Identifier: 5.9.7
Parent bin: Lipid metabolism > lipid droplet-associated activities
